Pathway: Valine, leucine and isoleucine biosynthesis - Affinundibacterium cyanobacteriorum
KEGG pathway ucy00290
Organism: Affinundibacterium cyanobacteriorum (Prokaryotes > Bacteria > Betaproteobacteria > Affinundibacterium)
Projected from a reference pathway through KEGG orthologs, so not all of it need apply to this organism.
Only part of this genome's gene assignments is listed here.
Class: Metabolism > Amino acid metabolism

Valine/isoleucine biosynthesis, pyruvate => valine / 2-oxobutanoate => isoleucine (module M00019, complete in this genome):
Step 1: Pyruvate => (S)-2-Acetolactate. (S)-2-Acetolactate + CO2 <=> 2 Pyruvate (R00226, EC 2.2.1.6). Catalysed by acetolactate synthase I/II/III large subunit: RF679_15210; acetolactate synthase I/III small subunit: ilvN (RF679_10310).
Step 2: (S)-2-Acetolactate <=> 3-Hydroxy-3-methyl-2-oxobutanoic acid (R05071, EC 1.1.1.86). Catalysed by ketol-acid reductoisomerase: ilvC (RF679_10305).
Step 3: 3-Hydroxy-3-methyl-2-oxobutanoic acid <=> (R)-2,3-Dihydroxy-3-methylbutanoate. (R)-2,3-Dihydroxy-3-methylbutanoate + NADP+ <=> 3-Hydroxy-3-methyl-2-oxobutanoic acid + NADPH + H+ (R04440, EC 1.1.1.86). Catalysed by ketol-acid reductoisomerase: ilvC.
* Alternative to steps 2-3: (S)-2-Acetolactate => (R)-2,3-Dihydroxy-3-methylbutanoate. (R)-2,3-Dihydroxy-3-methylbutanoate + NADP+ <=> (S)-2-Acetolactate + NADPH + H+ (R04439, EC 1.1.1.86). Catalysed by ketol-acid reductoisomerase: ilvC.
Step 4: (R)-2,3-Dihydroxy-3-methylbutanoate => 3-Methyl-2-oxobutanoic acid. (R)-2,3-Dihydroxy-3-methylbutanoate <=> 3-Methyl-2-oxobutanoic acid + H2O (R04441, EC 4.2.1.9). Catalysed by dihydroxy-acid dehydratase: ilvD (RF679_04695).
Step 5: 3-Methyl-2-oxobutanoic acid => L-Valine. Reaction R01214.
Step 6: New starting compound: 2-Oxobutanoate => (S)-2-Aceto-2-hydroxybutanoate. Pyruvate + 2-Oxobutanoate <=> (S)-2-Aceto-2-hydroxybutanoate + CO2 (R08648, EC 2.2.1.6). Catalysed by acetolactate synthase I/II/III large subunit: RF679_15210; acetolactate synthase I/III small subunit: ilvN.
Step 7: (S)-2-Aceto-2-hydroxybutanoate <=> (R)-3-Hydroxy-3-methyl-2-oxopentanoate (R05069, EC 1.1.1.86). Catalysed by ketol-acid reductoisomerase: ilvC.
Step 8: (R)-3-Hydroxy-3-methyl-2-oxopentanoate <=> (R)-2,3-Dihydroxy-3-methylpentanoate. (R)-2,3-Dihydroxy-3-methylpentanoate + NADP+ <=> (R)-3-Hydroxy-3-methyl-2-oxopentanoate + NADPH + H+ (R05068, EC 1.1.1.86). Catalysed by ketol-acid reductoisomerase: ilvC.
Step 9: (R)-2,3-Dihydroxy-3-methylpentanoate => (S)-3-Methyl-2-oxopentanoic acid. (R)-2,3-Dihydroxy-3-methylpentanoate <=> (S)-3-Methyl-2-oxopentanoic acid + H2O (R05070, EC 4.2.1.9). Catalysed by dihydroxy-acid dehydratase: ilvD.
Step 10: (S)-3-Methyl-2-oxopentanoic acid => L-Isoleucine. Reaction R02199.

Leucine biosynthesis, 2-oxoisovalerate => 2-oxoisocaproate (module M00432, complete in this genome):
Step 1: 3-Methyl-2-oxobutanoic acid + Acetyl-CoA => alpha-Isopropylmalate. Reaction R01213.
Step 2: alpha-Isopropylmalate <=> (2R,3S)-3-Isopropylmalate. alpha-Isopropylmalate <=> 2-Isopropylmaleate + H2O (R03968, EC 4.2.1.33). Catalysed by 3-isopropylmalate/(R)-2-methylmalate dehydratase large subunit: leuC (RF679_10750); 3-isopropylmalate/(R)-2-methylmalate dehydratase small subunit: leuD (RF679_10740). Then: (2R,3S)-3-Isopropylmalate <=> 2-Isopropylmaleate + H2O (R04001, EC 4.2.1.33). Catalysed by 3-isopropylmalate/(R)-2-methylmalate dehydratase large subunit: leuC; 3-isopropylmalate/(R)-2-methylmalate dehydratase small subunit: leuD.
Step 3: (2R,3S)-3-Isopropylmalate => 4-Methyl-2-oxopentanoate. (2R,3S)-3-Isopropylmalate + NAD+ <=> (2S)-2-Isopropyl-3-oxosuccinate + NADH + H+ (R04426, EC 1.1.1.85). Catalysed by 3-isopropylmalate dehydrogenase: leuB (RF679_10735). Then: 4-Methyl-2-oxopentanoate + CO2 <=> (2S)-2-Isopropyl-3-oxosuccinate (R01652). Non-enzymatic.

Isoleucine biosynthesis, pyruvate => 2-oxobutanoate (module M00535, partly present):
Step 1: Pyruvate => (R)-2-Methylmalate. Reaction R07399.
Step 2: (R)-2-Methylmalate => 2-Methylmaleate. (R)-2-Methylmalate <=> 2-Methylmaleate + H2O (R03896, EC 4.2.1.35). Catalysed by 3-isopropylmalate/(R)-2-methylmalate dehydratase large subunit: leuC; 3-isopropylmalate/(R)-2-methylmalate dehydratase small subunit: leuD.
Step 3: 2-Methylmaleate => D-erythro-3-Methylmalate. 2-Methylmaleate + H2O <=> D-erythro-3-Methylmalate (R03898, EC 4.2.1.35). Catalysed by 3-isopropylmalate/(R)-2-methylmalate dehydratase large subunit: leuC; 3-isopropylmalate/(R)-2-methylmalate dehydratase small subunit: leuD.
Step 4: D-erythro-3-Methylmalate => 2-Oxobutanoate. 2-Oxobutanoate + CO2 + NADH + H+ <=> D-erythro-3-Methylmalate + NAD+ (R00994, EC 1.1.1.85). Catalysed by 3-isopropylmalate dehydrogenase: leuB.

Further reactions:
* L-Threonine => 2-Oxobutanoate. L-Threonine <=> 2-Oxobutanoate + Ammonia (R00996, EC 4.3.1.19). Catalysed by threonine dehydratase: ilvA (RF679_04225).

Modules complete in this genome:
* Valine/isoleucine biosynthesis, pyruvate => valine / 2-oxobutanoate => isoleucine (M00019)
* Isoleucine biosynthesis, threonine => 2-oxobutanoate => isoleucine (M00570)
* Leucine biosynthesis, 2-oxoisovalerate => 2-oxoisocaproate (M00432)
